Organism: Amycolatopsis rifamycinica. Proteins placed by automatic annotation (unreviewed entries).

Sub-pathway: NH(3) and pyruvate from L-alanine
Step 1 of 1: alanine dehydrogenase (EC 1.4.1.1). Genes: DV20_06350 (A0A066U8B5)
  L-alanine + NAD(+) + H2O = pyruvate + NH4(+) + NADH + H(+) [RHEA:18405]

Pathway: L-alanine degradation via dehydrogenase pathway (amino-acid degradation) in Amycolatopsis rifamycinica.
